Central Metabolism in Mycobacterium marinum E11
Subsystem of EMBL GEMs Mycobacterium marinum E11, a genome-scale metabolic model of Mycobacterium marinum E11. It holds 4 reactions and 6 genes.
The model file names no subsystems; reactions are grouped by the subsystem or pathway that their identifiers have in BiGG, VMH, KEGG or MetaCyc, so a group may be only a fragment of its pathway.

reaction | equation | compartment | EC | gene rule | PMID
IBTMr: Isobutyryl-CoA mutase | Butanoyl-CoA <=> Isobutyryl-CoA | cytosol | 5.4.99.13 | MMARE11_RS22935 [WP_020729462_1] and MMARE11_RS22930 [WP_020729463_1] | -
OCOAT1: 3-oxoacid CoA-transferase (Succinyl-CoA: acetoacetate) | Acetoacetate + Succinyl-CoA => Acetoacetyl-CoA + Succinate | cytosol | 2.8.3.5 | MMARE11_RS18485 [WP_020726040_1] and MMARE11_RS18490 [WP_020730188_1] | -
POR: Pyruvate synthase | CoA + Pyruvate + Ferredoxin (oxidized form 4:2) => Acetyl-CoA + CO2 + H+ + Ferredoxin (reduced form 4:2) | cytosol | - | nifJ [WP_038580013_1] | -
PPDK: Pyruvate,phosphate dikinase. | ATP + Phosphate + Pyruvate => AMP + H+ + Phosphoenolpyruvate + Diphosphate | cytosol | 2.7.9.1 | MMARE11_RS20555 [WP_038580524_1] | -